A KEGG organism pathway
Organism: Rhodobacter capsulatus (Prokaryotes > Bacteria > Alphaproteobacteria > Rhodobacter)
Projected from a reference pathway through KEGG orthologs, so not all of it need apply to this organism.

[Reactions]
UDP-N-acetyl-alpha-D-glucosamine => UDP-N-acetyl-3-(1-carboxyvinyl)-D-glucosamine. Phosphoenolpyruvate + UDP-N-acetyl-alpha-D-glucosamine <=> UDP-N-acetyl-3-(1-carboxyvinyl)-D-glucosamine + Orthophosphate (R00660, EC 2.5.1.7). Catalysed by UDP-N-acetylglucosamine 1-carboxyvinyltransferase: murA (RCAP_rcc02561).
UDP-N-acetyl-3-(1-carboxyvinyl)-D-glucosamine => UDP-N-acetylmuramate. UDP-N-acetylmuramate + NAD+ <=> UDP-N-acetyl-3-(1-carboxyvinyl)-D-glucosamine + NADH + H+ (R03191, EC 1.3.1.98). Catalysed by UDP-N-acetylmuramate dehydrogenase: murB (RCAP_rcc00822).
UDP-N-acetylmuramate => UDP-N-acetylmuramoyl-L-alanine. ATP + UDP-N-acetylmuramate + L-Alanine <=> ADP + Orthophosphate + UDP-N-acetylmuramoyl-L-alanine (R03193, EC 6.3.2.8). Catalysed by UDP-N-acetylmuramate--alanine ligase: murC (RCAP_rcc00820).
UDP-N-acetylmuramoyl-L-alanine => UDP-N-acetylmuramoyl-L-alanyl-D-glutamate. ATP + UDP-N-acetylmuramoyl-L-alanine + D-Glutamate <=> ADP + Orthophosphate + UDP-N-acetylmuramoyl-L-alanyl-D-glutamate (R02783, EC 6.3.2.9). Catalysed by UDP-N-acetylmuramoylalanine--D-glutamate ligase: murD (RCAP_rcc01485).
UDP-N-acetylmuramoyl-L-alanyl-gamma-D-glutamyl-L-lysine + D-Alanyl-D-alanine => UDPMurNAc(oyl-L-Ala-D-gamma-Glu-L-Lys-D-Ala-D-Ala). ATP + UDP-N-acetylmuramoyl-L-alanyl-gamma-D-glutamyl-L-lysine + D-Alanyl-D-alanine <=> ADP + Orthophosphate + UDPMurNAc(oyl-L-Ala-D-gamma-Glu-L-Lys-D-Ala-D-Ala) (R04573, EC 6.3.2.10). Catalysed by UDP-N-acetylmuramoyl-tripeptide--D-alanyl-D-alanine ligase: murF (RCAP_rcc01482).
UDPMurNAc(oyl-L-Ala-D-gamma-Glu-L-Lys-D-Ala-D-Ala) + di-trans,poly-cis-Undecaprenyl phosphate => MurAc(oyl-L-Ala-D-gamma-Glu-L-Lys-D-Ala-D-Ala)-diphospho-undecaprenol. UDPMurNAc(oyl-L-Ala-D-gamma-Glu-L-Lys-D-Ala-D-Ala) + di-trans,poly-cis-Undecaprenyl phosphate <=> UMP + MurAc(oyl-L-Ala-D-gamma-Glu-L-Lys-D-Ala-D-Ala)-diphospho-undecaprenol (R05629, EC 2.7.8.13). Catalysed by phospho-N-acetylmuramoyl-pentapeptide-transferase: mraY (RCAP_rcc01483).
MurAc(oyl-L-Ala-D-gamma-Glu-L-Lys-D-Ala-D-Ala)-diphospho-undecaprenol => Undecaprenyl-diphospho-N-acetylmuramoyl-(N-acetylglucosamine)-L-alanyl-gamma-D-glutamyl-L-lysyl-D-alanyl-D-alanine. MurAc(oyl-L-Ala-D-gamma-Glu-L-Lys-D-Ala-D-Ala)-diphospho-undecaprenol + UDP-N-acetyl-alpha-D-glucosamine <=> Undecaprenyl-diphospho-N-acetylmuramoyl-(N-acetylglucosamine)-L-alanyl-gamma-D-glutamyl-L-lysyl-D-alanyl-D-alanine + UDP (R05662, EC 2.4.1.227). Catalysed by UDP-N-acetylglucosamine--N-acetylmuramyl-(pentapeptide) pyrophosphoryl-undecaprenol N-acetylglucosamine transferase: murG (RCAP_rcc00819).
UDP-N-acetylmuramoyl-L-alanyl-D-glutamate => UDP-N-acetylmuramoyl-L-alanyl-gamma-D-glutamyl-meso-2,6-diaminopimelate. ATP + UDP-N-acetylmuramoyl-L-alanyl-D-glutamate + meso-2,6-Diaminoheptanedioate <=> ADP + Orthophosphate + UDP-N-acetylmuramoyl-L-alanyl-gamma-D-glutamyl-meso-2,6-diaminopimelate (R02788, EC 6.3.2.13). Catalysed by UDP-N-acetylmuramoyl-L-alanyl-D-glutamate--2,6-diaminopimelate ligase: murE (RCAP_rcc01481).
UDP-N-acetylmuramoyl-L-alanyl-gamma-D-glutamyl-meso-2,6-diaminopimelate + D-Alanyl-D-alanine => UDP-N-acetylmuramoyl-L-alanyl-D-glutamyl-6-carboxy-L-lysyl-D-alanyl-D-alanine. ATP + UDP-N-acetylmuramoyl-L-alanyl-gamma-D-glutamyl-meso-2,6-diaminopimelate + D-Alanyl-D-alanine <=> ADP + Orthophosphate + UDP-N-acetylmuramoyl-L-alanyl-D-glutamyl-6-carboxy-L-lysyl-D-alanyl-D-alanine (R04617, EC 6.3.2.10). Catalysed by UDP-N-acetylmuramoyl-tripeptide--D-alanyl-D-alanine ligase: murF.
UDP-N-acetylmuramoyl-L-alanyl-D-glutamyl-6-carboxy-L-lysyl-D-alanyl-D-alanine + di-trans,poly-cis-Undecaprenyl phosphate => Undecaprenyl-diphospho-N-acetylmuramoyl-L-alanyl-D-glutamyl-meso-2,6-diaminopimeloyl-D-alanyl-D-alanine. UDP-N-acetylmuramoyl-L-alanyl-D-glutamyl-6-carboxy-L-lysyl-D-alanyl-D-alanine + di-trans,poly-cis-Undecaprenyl phosphate <=> UMP + Undecaprenyl-diphospho-N-acetylmuramoyl-L-alanyl-D-glutamyl-meso-2,6-diaminopimeloyl-D-alanyl-D-alanine (R05630, EC 2.7.8.13). Catalysed by phospho-N-acetylmuramoyl-pentapeptide-transferase: mraY.
Undecaprenyl-diphospho-N-acetylmuramoyl-L-alanyl-D-glutamyl-meso-2,6-diaminopimeloyl-D-alanyl-D-alanine => Undecaprenyl-diphospho-N-acetylmuramoyl-(N-acetylglucosamine)-L-alanyl-D-glutamyl-meso-2,6-diaminopimeloyl-D-alanyl-D-alanine. Undecaprenyl-diphospho-N-acetylmuramoyl-L-alanyl-D-glutamyl-meso-2,6-diaminopimeloyl-D-alanyl-D-alanine + UDP-N-acetyl-alpha-D-glucosamine <=> Undecaprenyl-diphospho-N-acetylmuramoyl-(N-acetylglucosamine)-L-alanyl-D-glutamyl-meso-2,6-diaminopimeloyl-D-alanyl-D-alanine + UDP (R05032, EC 2.4.1.227). Catalysed by UDP-N-acetylglucosamine--N-acetylmuramyl-(pentapeptide) pyrophosphoryl-undecaprenol N-acetylglucosamine transferase: murG.
UDP-N-acetyl-3-(1-carboxyvinyl)-D-glucosamine => UDP-N-acetylmuramate. UDP-N-acetylmuramate + NADP+ <=> UDP-N-acetyl-3-(1-carboxyvinyl)-D-glucosamine + NADPH + H+ (R03192, EC 1.3.1.98). Catalysed by UDP-N-acetylmuramate dehydrogenase: murB.
D-Alanine <=> D-Alanyl-D-alanine. ATP + 2 D-Alanine <=> ADP + Orthophosphate + D-Alanyl-D-alanine (R01150, EC 6.3.2.4). Catalysed by D-alanine-D-alanine ligase: ddl (RCAP_rcc00823).
trans,trans-Farnesyl diphosphate => di-trans,poly-cis-Undecaprenyl diphosphate. trans,trans-Farnesyl diphosphate + 8 Isopentenyl diphosphate <=> di-trans,poly-cis-Undecaprenyl diphosphate + 8 Diphosphate (R06447, EC 2.5.1.31). Catalysed by undecaprenyl diphosphate synthase: uppS (RCAP_rcc01627).
di-trans,poly-cis-Undecaprenyl diphosphate => di-trans,poly-cis-Undecaprenyl phosphate. di-trans,poly-cis-Undecaprenyl diphosphate + H2O <=> di-trans,poly-cis-Undecaprenyl phosphate + Orthophosphate (R05627, EC 3.6.1.27). Catalysed by undecaprenyl-diphosphatase: uppP (RCAP_rcc00164).

[Other genes on the map]
mtgA (RCAP_rcc00160): monofunctional biosynthetic peptidoglycan transglycosylase [K03814; EC 2.4.99.28]
mrcA (RCAP_rcc02162): penicillin-binding protein 1A [K05366; EC 2.4.99.28, 3.4.16.4]
pbpC (RCAP_rcc03450): penicillin-binding protein 1C [K05367; EC 2.4.99.28]
ftsW (RCAP_rcc00818): cell division protein FtsW [K03588; EC 2.4.99.28]
mrdB (RCAP_rcc00799): rod shape-determining protein RodA [K05837; EC 2.4.99.28]
mrdA (RCAP_rcc00800): peptidoglycan glycosyltransferase [K05515; EC 3.4.16.4]
ftsI (RCAP_rcc02380): peptidoglycan synthetase FtsI [K03587; EC 3.4.16.4]
dacC2 (RCAP_rcc01252): D-alanyl-D-alanine carboxypeptidase-2 [K07258; EC 3.4.16.4]
dacB (RCAP_rcc02627): penicillin-binding protein 4 [K07259; EC 3.4.16.4, 3.4.21.-]

Name of this pathway: Peptidoglycan biosynthesis - Rhodobacter capsulatus
KEGG pathway rcp00550
Class: Metabolism > Glycan biosynthesis and metabolism
